Organism: Mus musculus
Source: Rat Genome Database disease ontology annotations
Evidence codes: ISO sequence orthology

Genes annotated directly (3):
- Il21r (interleukin 21 receptor): ISO from ClinVar PMID:25741868
- Stat1 (signal transducer and activator of transcription 1): ISO from OMIM; ISO from ClinVar PMID:16199547
- Tnr (tenascin R): ISO from ClinVar PMID:25741868

Disease: immunodeficiency 31C
A primary immunodeficiency disease characterized by onset in infancy or childhood of chronic mucocutaneous candidiasis and increased IFNG activation that has material basis in heterozygous gain of function mutation in the STAT1 gene on chromosome 2q32.2.
Identifier: DOID:0111946
Synonyms: autoimmune enteropathy and endocrinopathy-susceptibility to chronic infections syndrome; autosomal dominant immunodeficiency 31C; CANDF7; familial candidiasis 7; IMD31C
Parent terms: is a autosomal dominant disease; is a chronic mucocutaneous candidiasis; is a primary immunodeficiency disease
